Organism: Aminomonas paucivorans DSM 12260, genome GCF_000165795.1 (Synergistota); 10 of 11 orthologous groups of one pathway present.

- IlvA, Threonine deaminase (COG1171; EC 4.3.1.19): APAU_RS00815 (WP_006299746.1, 325 aa), APAU_RS02595 (WP_006300112.1, 410 aa), APAU_RS11105 (WP_006301852.1, 503 aa), APAU_RS11885 (WP_006302005.1, 327 aa)
- IlvB, Acetolactate synthase large subunit (COG0028; EC 2.2.1.6): APAU_RS03300 (WP_006300261.1, 558 aa), APAU_RS14785 (WP_006301904.1, 573 aa)
- IlvH, Acetolactate synthase small subunit (COG0440; EC 2.2.1.6): APAU_RS03330 (WP_006300267.1, 179 aa)
- IlvC, Ketol-acid reductoisomerase (COG0059; EC 1.1.1.86): APAU_RS03325 (WP_006300266.1, 336 aa)
- IlvD, Dihydroxyacid dehydratase (COG0129; EC 4.2.1.9): APAU_RS03295 (WP_006300260.1, 569 aa)
- LeuA, Isopropylmalate synthase (COG0119; EC 2.3.3.13): APAU_RS03320 (WP_006300265.1, 517 aa)
- LeuC, 3-isopropylmalate dehydratase large subunit (COG0065; EC 4.2.1.33): APAU_RS03315 (WP_006300264.1, 431 aa), APAU_RS09505 (WP_006301534.1, 426 aa), APAU_RS09515 (WP_006301536.1, 418 aa)
- LeuD, 3-isopropylmalate dehydratase small subunit (COG0066; EC 4.2.1.33): APAU_RS03310 (WP_006300263.1, 171 aa), APAU_RS09510 (WP_006301535.1, 175 aa), APAU_RS09520 (WP_006301537.1, 165 aa)
- IlvE, Branched-chain amino acid aminotransferase (COG0115; EC 2.6.1.42): APAU_RS01715 (WP_006299930.1, 277 aa), APAU_RS03290 (WP_006300259.1, 298 aa)
- AspB, Alanine aminotransferase (COG0436; EC 2.6.1.2): APAU_RS02215 (WP_006300035.1, 371 aa), APAU_RS03360 (WP_006300273.1, 391 aa), APAU_RS05785 (WP_006300792.1, 387 aa), APAU_RS09610 (WP_006301555.1, 377 aa), APAU_RS11565 (WP_006301939.1, 382 aa), APAU_RS11770 (WP_006301978.1, 398 aa)
Not found in this genome: TyrB (COG1448)

Pathway or system: Isoleucine, leucine, valine biosynthesis.
